Betaine biosynthesis via choline pathway in Mionectes macconnelli

Class: Amine and polyamine biosynthesis. Proteins placed by automatic annotation (unreviewed entries).

Sub-pathway: betaine aldehyde from choline (cytochrome c reductase route)
Step 1 of 1: choline dehydrogenase (EC 1.1.99.1). Genes: Chdh (MIOMAC_R12303, A0A7K5K3Y2)
  choline + A = betaine aldehyde + AH2 [RHEA:17433]
